Pathway: Nucleotide excision repair - Sebaldella termitidis
KEGG pathway str03420
Organism: Sebaldella termitidis (Prokaryotes > Bacteria > Fusobacteriota > Sebaldella)
The steps and any description are KEGG's general ones. This genome's genes are matched to them by orthology.
Class: Genetic Information Processing > Replication and repair

## Genes
* Sterm_0090: DEAD/DEAH box helicase domain protein [K03723; EC 5.6.2.4]
* Sterm_1834: excinuclease ABC, A subunit [K03701]
* Sterm_1226: excinuclease ABC, B subunit [K03702]
* Sterm_1145: excinuclease ABC, C subunit [K03703]
* Sterm_2355: UvrD/REP helicase [K03657; EC 5.6.2.4]
* Sterm_0592: DNA ligase, NAD-dependent [K01972; EC 6.5.1.2]
